Organism: Chenopodium quinoa
Source: MapMan bin assignment (MapMan store resource 546)

Component POP1 (2):
aur62011780-ra aur62024624-ra

Component RPP30/POP2 (2):
aur62001855-ra, aur62009649-ra

Component RPP38/POP3 (2):
aur62007556-ra aur62020194-ra

Component RPP29/POP4 (1):
aur62040047-ra

Component RPP14/POP5 (2):
aur62005952-ra, aur62028113-ra

Component RPP25/POP6 or RPP20/POP7 (3):
aur62036697-ra, aur62013897-ra, aur62003638-ra

Component RPP21 (2):
aur62007249-ra, aur62018749-ra

MapMan bin: RNA processing > RNA modification > RNA 5'-end processing > RNA-dependent RNase P complex
Identifier: 16.2.1.2
Parent bin: RNA processing > RNA modification > RNA 5'-end processing
Child terms with annotated genes: RNA processing > RNA modification > RNA 5'-end processing > RNA-dependent RNase P complex > component POP1 (2); RNA processing > RNA modification > RNA 5'-end processing > RNA-dependent RNase P complex > component RPP30/POP2 (2); RNA processing > RNA modification > RNA 5'-end processing > RNA-dependent RNase P complex > component RPP38/POP3 (2); RNA processing > RNA modification > RNA 5'-end processing > RNA-dependent RNase P complex > component RPP29/POP4 (1); RNA processing > RNA modification > RNA 5'-end processing > RNA-dependent RNase P complex > component RPP14/POP5 (2); RNA processing > RNA modification > RNA 5'-end processing > RNA-dependent RNase P complex > component RPP25/POP6 or RPP20/POP7 (3); RNA processing > RNA modification > RNA 5'-end processing > RNA-dependent RNase P complex > component RPP21 (2)
